Organism: Capsella grandiflora
Source: CgrandifloraCyc enzyme list, placed on PMN pathways by enzyme name (computationally predicted pathway/genome database)

Reactions in order:
1. H+ + L-serine + palmitoyl-CoA => CO2 + 3-dehydrosphinganine + coenzyme A (EC 2.3.1.50)
   enzyme: serine palmitoyltransferase, encoded by Cagra.3217s0011, Cagra.1695s0012, Cagra.1671s0278, Cagra.0086s0039, Cagra.0005s0006
2. 3-dehydrosphinganine + NADPH + H+ => sphinganine + NADP+ (EC 1.1.1.102)
   enzyme: 3-dehydrosphinganine reductase, encoded by Cagra.4243s0003
   enzyme: 3-ketodihydrosphingosine reductase, encoded by Cagra.1772s0030
3. sphinganine + an acyl-CoA => a dihydroceramide + coenzyme A + H+ (EC 2.3.1.24)
   no enzyme is linked to this step in the database
4. a dihydroceramide + a sterol 3-glucoside => a β-D-glucosyl-N-acylsphinganine + a sterol (EC 2.4.1)
   no enzyme is linked to this step in the database
5. UDP-α-D-glucose + a dihydroceramide => a β-D-glucosyl-N-acylsphinganine + UDP + H+ (EC 2.4.1.80)
   enzyme: Ceramide glucosyltransferase, encoded by Cagra.3763s0002
   follows step 3
6. a β-D-glucosyl-N-acylsphinganine + dioxygen + 2 ferrocytochrome b5 + 2 H+ => a β-D-glucosyl-N-acylsphingosine + 2 ferricytochrome b5 + 2 H2O (EC 1.14.19.17)
   no enzyme is linked to this step in the database
   follows step 4
7. a dihydroceramide + dioxygen + 2 ferrocytochrome b5 + 2 H+ => a (C18)-phytoceramide + H2O + 2 ferricytochrome b5 (EC 1.14.18.5)
   enzyme: sphingolipid 4-monooxygenase, encoded by Cagra.3501s0072, Cagra.8367s0002, Cagra.1150s0011
   follows step 3
8. a (C18)-phytoceramide + dioxygen + 2 ferrocytochrome b5 + 2 H+ => an (8E)-4-hydroxysphing-8-enine ceramide + 2 ferricytochrome b5 + 2 H2O (EC 1.14.19.29)
   enzyme: ceramide II desaturase, encoded by Cagra.0483s0092, Cagra.0050s0078
9. a dihydroceramide + ATP => a dihydroceramide 1-phosphate + ADP + H+ (EC 2.7.1.138)
   enzyme: Ceramide kinase, encoded by Cagra.3782s0027, Cagra.0086s0055
   follows step 3
10. a dihydroceramide + dioxygen + 2 ferrocytochrome b5 + 2 H+ => a (2'R)-2'-hydroxydihydroceramide + 2 ferricytochrome b5 + H2O (EC 1.14.18.7)
   no enzyme is linked to this step in the database
   follows step 3
11. a 1-phosphatidyl-1D-myo-inositol + a dihydroceramide => an inositol phosphodihydroceramide + a 1,2-diacyl-sn-glycerol (EC 2.7.1)
   enzyme: inositolphosphorylceramide synthase, encoded by Cagra.2252s0008, Cagra.2849s0008, Cagra.0090s0009
   follows step 3
12. sphinganine + ATP => H+ + sphinganine 1-phosphate + ADP (EC 2.7.1.91)
   enzyme: sphinganine kinase, encoded by Cagra.3519s0005, Cagra.3519s0006
   follows step 2
13. sphinganine + dioxygen + 2 ferrocytochrome b5 + 2 H+ => phytosphingosine + H2O + 2 ferricytochrome b5 (EC 1.14.18.5)
   no enzyme is linked to this step in the database
   follows step 2

Genes (20): Cagra.3217s0011, Cagra.1695s0012, Cagra.1671s0278, Cagra.0086s0039, Cagra.0005s0006, Cagra.4243s0003, Cagra.1772s0030, Cagra.3763s0002, Cagra.3501s0072, Cagra.8367s0002, Cagra.1150s0011, Cagra.0483s0092, Cagra.0050s0078, Cagra.3782s0027, Cagra.0086s0055, Cagra.2252s0008, Cagra.2849s0008, Cagra.0090s0009, Cagra.3519s0005, Cagra.3519s0006

The pathway described above is: sphingolipid biosynthesis (plants)

Identifier: PWY-5129
Synonyms: ceramide biosynthesis (plants)
Pathway class: Sphingolipid Biosynthesis
Evidence in the reference record: computational

Summary (from the reference record of this pathway):
General Background Sphingolipids are ubiquitous components of eukaryotic cells. They are composed of a long-chain base (amino alcohol), an amide linked fatty acyl chain, and a polar head. The predominant long-chain bases in plants are C18 amino alcohols, with sphinganine, 4-hydroxysphinganine, and 4-hydroxy-8-sphingenine being the prevalent long-chain bases. Whilst, the prevalent long-chain bases of many mammalian sphingolipids, sphingosine (4-sphingenine), is found only in trace amounts in plants. The predominant fatty acyl chains in plants are alpha-hydroxy fatty acids, with saturated C22 to C26 hydroxy fatty acyl chains, especially 2-hydroxylignoceric acid, are the most common ones. Ceramide (without a polar head group), glucosylceramide, and derivatives of inositolphosphorylceramide are the predominant plant sphingolipids. Sphingomyelin, which has phosphocholine as the polar head group and is the major phosphosphingolipid in animals, has not been detected in plants. On the other hand, yeast contains exclusively inositolphosphorylceramides. Species- and tissue-specific diversity of the long-chain base and fatty acyl chain exists in plant glucosylceramides. In general, seed glucosylceramides are enriched with dihydroxy long-chain bases and C16 to C20 saturated hydroxy fatty acids. In contrast, leaves are enriched with trihydroxy long-chain bases and very long-chain (C20 to C26) saturated and monoenoic hydroxy fatty acids. Monoenoic hydroxyl fatty acids are predominantly found in glucosylceramides from cold hardy crops and Arabidopsis. It is estimated that sphingolipids account for up to 10% of total lipids in plants. Glucosylceramide is the major sphingolipid. It is a significant lipid component of the plant cell plasma and tonoplast. While our knowledge of sphingolipid functions are mainly learned from studies in mammals and yeast, plant sphingolipids are thought to serve as membrane structural components and signal molecules. About This Pathway Two mechanisms were shown for ceramide formation via condensation of a fatty acyl group with the amino group of a long chain base. One utilizes acyl-CoAs and is catalyzed by sphinganine N-acyltransferase, the other uses free fatty acids by ceramide synthase. The sphinganine N-acyltransferase route is most likely the major route in plants. The relative activity of sphinganine N-acyltransferase using acyl-CoA of varying chain length from 16 to 24 carbons parallel the distribution of fatty acyl chains in glucosylceramides from different plant sources. It suggests that sphinganine N-acyltransferase plays a key role in determining the respective acyl chain composition of naturally occurring plant glucosylceramides. Although hydroxylation of the long chain base can occur with free sphinganine, hydroxylation and desaturation of long chain bases, as well as alpha-hydroxylation of fatty acyl chains, occur primarily after the formation of ceramides.
